RNA degradation - Actinobacillus pleuropneumoniae L20 (serotype 5b)
KEGG pathway apl03018
Organism: Actinobacillus pleuropneumoniae L20 (serotype 5b) (Prokaryotes > Bacteria > other Gammaproteobacteria > Actinobacillus)
Projected from a reference pathway through KEGG orthologs, so not all of it need apply to this organism.
Class: Genetic Information Processing > Folding, sorting and degradation

The correct processing, quality control and turnover of cellular RNA molecules are critical to many aspects in the expression of genetic information. In eukaryotes, two major pathways of mRNA decay exist and both pathways are initiated by poly(A) shortening of the mRNA. In the 5' to 3' pathway, this is followed by decapping which then permits the 5' to 3' exonucleolytic degradation of transcripts. In the 3' to 5' pathway, the exosome, a large multisubunit complex, plays a key role. The exosome exists in archaeal cells, too. In bacteria, endoribonuclease E, a key enzyme involved in RNA decay and processing, organizes a protein complex called degradosome. RNase E or R interacts with the phosphate-dependent exoribonuclease polynucleotide phosphorylase, DEAD-box helicases, and additional factors in the RNA-degrading complex.

Genes
- nudH (APL_1897): Probable (di)nucleoside polyphosphate hydrolase [K08311; EC 3.6.1.-]
- rne (APL_1436): ribonuclease E [K08300; EC 3.1.26.12]
- rhlB (APL_0560): ATP-dependent RNA helicase RhlB [K03732; EC 5.6.2.7]
- eno (APL_1113): enolase [K01689; EC 4.2.1.11]
- pnp (APL_0577): polyribonucleotide nucleotidyltransferase [K00962; EC 2.7.7.8]
- vacB (APL_1478): ribonuclease R [K12573; EC 3.1.13.1]
- deaD (APL_0575): cold-shock DEAD box protein A-like protein [K05592; EC 5.6.2.7]
- recQ (APL_1116): ATP-dependent DNA helicase RecQ [K03654; EC 5.6.2.4]
- rho (APL_0247): transcription termination factor Rho [K03628]
- pfkA (APL_1124): 6-phosphofructokinase [K00850; EC 2.7.1.11]
- dnaK (APL_1906): Chaperone protein dnaK [K04043]
- groEL (APL_1012): 60 kDa chaperonin [K04077; EC 5.6.1.7]
- hfq (APL_1961): RNA-binding protein Hfq [K03666]
- pcnB (APL_0176): putative poly(A) polymerase [K00970; EC 2.7.7.19]
